Organism: Schinkia azotoformans LMG 9581. Proteins placed by automatic annotation (unreviewed entries).

Sub-pathway: AMP from ADP
Step 1 of 1: adenylate kinase (EC 2.7.4.3). Genes: adk (BAZO_11769, K6DWB9)
  AMP + ATP = 2 ADP [RHEA:12973]

Sub-pathway: AMP from adenine
Step 1 of 1: adenine phosphoribosyltransferase (EC 2.4.2.7). Genes: apt (BAZO_12039, K6C192)
  AMP + diphosphate = 5-phospho-alpha-D-ribose 1-diphosphate + adenine [RHEA:16609]

Pathway: AMP biosynthesis via salvage pathway (purine metabolism) in Schinkia azotoformans LMG 9581.
